CDP-diacylglycerol biosynthesis in Sphingomonas carotinifaciens

Class: Phospholipid metabolism. Proteins placed by automatic annotation (unreviewed entries).

Sub-pathway: CDP-diacylglycerol from sn-glycerol 3-phosphate
Step 3 of 3: phosphatidate cytidylyltransferase (EC 2.7.7.41). Genes: SAMN05216557_102139 (A0A1G7I7L2)
  a 1,2-diacyl-sn-glycero-3-phosphate + CTP + H(+) = a CDP-1,2-diacyl-sn-glycerol + diphosphate [RHEA:16229]
